L-tyrosine biosynthesis in Gilliamella bombicola

Class: Amino-acid biosynthesis. Proteins placed by automatic annotation (unreviewed entries).

Other members. Genes: GA0061081_11529 (A0A1C4DBX8)
